Protein homeostasis > ubiquitin-proteasome system > membrane-associated protein degradation > inner nuclear membrane-associated protein degradation (INMAD)
Oryza brachyantha, MapMan bin assignment (PLAZA 5.0)

Identifier: 19.2.4.5
Parent bin: Protein homeostasis > ubiquitin-proteasome system > membrane-associated protein degradation
Child terms with annotated genes: Protein homeostasis > ubiquitin-proteasome system > membrane-associated protein degradation > inner nuclear membrane-associated protein degradation (INMAD) > substrate-to-CDC48 bridging factor (PUX3/4/5) (1)

Protein homeostasis > ubiquitin-proteasome system > membrane-associated protein degradation > inner nuclear membrane-associated protein degradation (INMAD) > substrate-to-CDC48 bridging factor (PUX3/4/5) (1):
- OB04G22570
